L-serine biosynthesis in Trichophyton verrucosum HKI 0517

Class: Amino-acid biosynthesis. Proteins placed by automatic annotation (unreviewed entries).

Sub-pathway: L-serine from 3-phospho-D-glycerate
Step 1 of 3: phosphoglycerate dehydrogenase (EC 1.1.1.95). Genes: TRV_00953 (D4D1K2)
  (2R)-3-phosphoglycerate + NAD(+) = 3-phosphooxypyruvate + NADH + H(+) [RHEA:12641]
Step 1 of 3: phosphoglycerate dehydrogenase (EC 1.1.1.95); 2-oxoglutarate reductase (EC 1.1.1.399). Genes: TRV_00197 (D4CZF5)
  (2R)-3-phosphoglycerate + NAD(+) = 3-phosphooxypyruvate + NADH + H(+) [RHEA:12641]
  (R)-2-hydroxyglutarate + NAD(+) = 2-oxoglutarate + NADH + H(+) [RHEA:49612]
Step 2 of 3: phosphoserine transaminase (EC 2.6.1.52). Genes: TRV_03935 (D4D9Z2)
  O-phospho-L-serine + 2-oxoglutarate = 3-phosphooxypyruvate + L-glutamate [RHEA:14329]
  4-(phosphooxy)-L-threonine + 2-oxoglutarate = (R)-3-hydroxy-2-oxo-4-phosphooxybutanoate + L-glutamate [RHEA:16573]

Not placed at a step:
Other members. Genes: TRV_02006 (D4D4I9)
